Mureine biosynthesis in Marmoricola solisilvae YR1

Genome GCF_031656915.1 (Actinomycetota); 11 of 11 orthologous groups present.

- MurA, UDP-N-acetylglucosamine enolpyruvyl transferase (COG0766; EC 2.5.1.7): Q9R13_RS02400 (WP_310963451.1, 508 aa), Q9R13_RS18665 (WP_310962673.1, 427 aa)
  phosphoenolpyruvate + UDP-N-acetyl-alpha-D-glucosamine = UDP-N-acetyl-3-O-(1-carboxyvinyl)-alpha-D-glucosamine + phosphate
- MurB, UDP-N-acetylmuramate dehydrogenase (COG0812; 1.3.1.98): Q9R13_RS10580 (WP_310961143.1, 344 aa)
  UDP-N-acetyl-alpha-D-muramate + NADP(+) = UDP-N-acetyl-3-O-(1-carboxyvinyl)-alpha-D-glucosamine + NADPH + H(+)
- MurC, UDP-N-acetylmuramate-alanine ligase (COG0773; EC 6.3.2.8): Q9R13_RS00035 (WP_310962981.1, 474 aa)
  UDP-N-acetyl-alpha-D-muramate + L-alanine + ATP = UDP-N-acetyl-alpha-D-muramoyl-L-alanine + ADP + phosphate + H(+)
- MurD, UDP-N-acetylmuramoylalanine-D-glutamate ligase (COG0771; EC 6.3.2.9): Q9R13_RS00020 (WP_310962978.1, 489 aa)
  UDP-N-acetyl-alpha-D-muramoyl-L-alanine + D-glutamate + ATP = UDP-N-acetyl-alpha-D-muramoyl-L-alanyl-D-glutamate + ADP + phosphate + H(+)
- MurE, UDP-N-acetylmuramyl tripeptide synthase (COG0769; EC 6.3.2.13): Q9R13_RS00005 (WP_310962975.1, 511 aa), Q9R13_RS02860 (WP_310963548.1, 925 aa), Q9R13_RS02875 (WP_310963553.1, 551 aa), Q9R13_RS16865 (WP_310962334.1, 415 aa)
  UDP-N-acetyl-alpha-D-muramoyl-L-alanyl-D-glutamate + meso-2,6-diaminopimelate + ATP = UDP-N-acetyl-alpha-D-muramoyl-L-alanyl-gamma-D-glutamyl-meso-2,6-diaminopimelate + ADP + phosphate + H(+)
- MurF, UDP-N-acetylmuramyl pentapeptide synthase (COG0770; EC 6.3.2.10): Q9R13_RS00010 (WP_310962976.1, 468 aa)
  UDP-N-acetyl-alpha-D-muramoyl-L-alanyl-gamma-D-glutamyl-L-lysine + D-alanyl-D-alanine + ATP = UDP-N-acetyl-alpha-D-muramoyl-L-alanyl-gamma-D-glutamyl-L-lysyl-D-alanyl-D-alanine + ADP + phosphate + H(+)
- Rfe, UDP-N-acetylmuramyl pentapeptide phosphotransferase/UDP-N-acetylglucosamine-1-phosphate transferase (COG0472; EC 2.7.8.13): Q9R13_RS00015 (WP_310962977.1, 357 aa), Q9R13_RS18595 (WP_310962658.1, 377 aa)
  UDP-N-acetyl-alpha-D-muramoyl-L-alanyl-gamma-D-glutamyl-L-lysyl-D-alanyl-D-alanine + di-trans,octa-cis-undecaprenyl phosphate = Mur2Ac(oyl-L-Ala-gamma-D-Glu-L-Lys-D-Ala-D-Ala)-di-trans,octa-cis-undecaprenyl diphosphate + UMP
- MurG, UDP-N-acetylglucosamine:LPS N-acetylglucosamine transferase (COG0707; EC 2.4.1.227): Q9R13_RS00030 (WP_310962980.1, 356 aa), Q9R13_RS13170 (WP_310961630.1, 373 aa)
  Mur2Ac(oyl-L-Ala-gamma-D-Glu-L-Lys-D-Ala-D-Ala)-di-trans,octa-cis-undecaprenyl diphosphate + UDP-N-acetyl-alpha-D-glucosamine = beta-D-GlcNAc-(1->4)-Mur2Ac(oyl-L-Ala-gamma-D-Glu-L-Lys-D-Ala-D-Ala)-di-trans,octa-cis-undecaprenyl diphosphate + UDP + H(+)
- MurI, Glutamate racemase (COG0796; EC 5.1.1.3): Q9R13_RS06710 (WP_310964289.1, 284 aa)
  L-glutamate = D-glutamate
- DdlA, D-alanine-D-alanine ligase (COG1181; EC 6.3.2.4): Q9R13_RS02860 (WP_310963548.1, 925 aa), Q9R13_RS04510 (WP_310963892.1, 346 aa), Q9R13_RS19445 (WP_310962824.1, 367 aa)
  2 D-alanine + ATP = D-alanyl-D-alanine + ADP + phosphate + H(+)
- Alr, Alanine racemase (COG0787; EC 5.1.1.1): Q9R13_RS10050 (WP_310964993.1, 376 aa), Q9R13_RS14010 (WP_310961787.1, 350 aa)
  L-alanine = D-alanine
